Nutrient uptake > metal homeostasis > iron > long-distance iron transport > ferric-citrate complex transporter (FRD)
Erigeron canadensis, MapMan bin assignment (PLAZA 5.0)

Identifier: 25.4.2.5.1
Parent bin: Nutrient uptake > metal homeostasis > iron > long-distance iron transport

Genes assigned to this bin (4):
ECA236G0667, ECA247G2109, ECA248G1372, ECA248G2610
